MapMan bin: Cell division > meiotic recombination > meiotic crossover > class I interference-sensitive crossover pathway > accessory E3 ubiquitin ligase (HEI10/ZIP3)
Species: Arabidopsis thaliana
Database: MapMan bin assignment (MapMan store resource 532)
Identifier: 13.3.5.1.6
Parent bin: Cell division > meiotic recombination > meiotic crossover > class I interference-sensitive crossover pathway

Genes assigned to this bin (1):
- HEI10 (RING/U-box superfamily protein)
